A KEGG organism pathway
Organism: Cyanobacterium stanieri (Prokaryotes > Bacteria > Cyanobacteriota > Cyanobacterium)
Projected from a reference pathway through KEGG orthologs, so not all of it need apply to this organism.

Reaction sequence 1 (genes listed for only part of it)
Step 1: Formaldehyde => Glycerone. Reaction R01440. No gene is listed for this step.
Step 2: Glycerone => Glycerone phosphate. Reaction R01011. No gene is listed for this step.
Step 3: Glycerone phosphate <=> D-Fructose 1,6-bisphosphate. D-Fructose 1,6-bisphosphate <=> Glycerone phosphate + D-Glyceraldehyde 3-phosphate (R01068, EC 4.1.2.13). Catalysed by fructose-bisphosphate aldolase, class II: Cyast_0008.
Step 4: D-Fructose 1,6-bisphosphate => D-Fructose 6-phosphate. D-Fructose 1,6-bisphosphate + H2O <=> D-Fructose 6-phosphate + Orthophosphate (R00762, EC 3.1.3.11). Catalysed by fructose-1,6-bisphosphatase I: Cyast_1038; fructose-1,6-bisphosphatase II / sedoheptulose-1,7-bisphosphatase: Cyast_0128.

Further reactions
* Glycine => L-Serine. 5,10-Methylenetetrahydrofolate + Glycine + H2O <=> Tetrahydrofolate + L-Serine (R00945, EC 2.1.2.1). Catalysed by glycine hydroxymethyltransferase: Cyast_0359.
* 2-Phospho-D-glycerate <=> Phosphoenolpyruvate. 2-Phospho-D-glycerate <=> Phosphoenolpyruvate + H2O (R00658, EC 4.2.1.11). Catalysed by enolase 1/2/3: Cyast_2214.
* Phosphoenolpyruvate => Oxaloacetate. Orthophosphate + Oxaloacetate <=> H2O + Phosphoenolpyruvate + CO2 (R00345, EC 4.1.1.31). Catalysed by phosphoenolpyruvate carboxylase: Cyast_2422.
* Oxaloacetate => (S)-Malate. (S)-Malate + NAD+ <=> Oxaloacetate + NADH + H+ (R00342, EC 1.1.1.37). Catalysed by malate dehydrogenase: Cyast_0397.
* Acetate <=> Acetyl phosphate. ATP + Acetate <=> ADP + Acetyl phosphate (R00315, EC 2.7.2.1). Catalysed by acetate kinase: Cyast_2823.
* Acetate <=> Acetyl-CoA. ATP + Acetate + CoA <=> AMP + Diphosphate + Acetyl-CoA (R00235, EC 6.2.1.1). Catalysed by acetyl-CoA synthetase: Cyast_0307.
* 5-Amino-6-(1-D-ribitylamino)uracil => 5-Amino-5-(4-hydroxybenzyl)-6-(D-ribitylimino)-5,6-dihydrouracil. 5-Amino-6-(1-D-ribitylamino)uracil + L-Tyrosine + S-Adenosyl-L-methionine <=> 5-Amino-5-(4-hydroxybenzyl)-6-(D-ribitylimino)-5,6-dihydrouracil + Iminoglycine + L-Methionine + 5'-Deoxyadenosine (R12161, EC 2.5.1.147). Catalysed by 5-amino-6-(D-ribitylamino)uracil---L-tyrosine 4-hydroxyphenyl transferase: Cyast_0246.
* 5-Amino-5-(4-hydroxybenzyl)-6-(D-ribitylimino)-5,6-dihydrouracil => 7,8-Didemethyl-8-hydroxy-5-deazariboflavin. 5-Amino-5-(4-hydroxybenzyl)-6-(D-ribitylimino)-5,6-dihydrouracil + S-Adenosyl-L-methionine <=> 7,8-Didemethyl-8-hydroxy-5-deazariboflavin + Ammonia + L-Methionine + 5'-Deoxyadenosine (R12162, EC 4.3.1.32). Catalysed by 7,8-didemethyl-8-hydroxy-5-deazariboflavin synthase: Cyast_0748.
* (2R)-O-Phospho-3-sulfolactate => (2R)-3-Sulfolactate. (2R)-O-Phospho-3-sulfolactate + H2O <=> (2R)-3-Sulfolactate + Orthophosphate (R05789, EC 3.1.3.71). Catalysed by 2-phosphosulfolactate phosphatase: Cyast_1237.
* (2R)-3-Sulfolactate => 3-Sulfopyruvate. (2R)-3-Sulfolactate + NAD+ <=> 3-Sulfopyruvate + NADH + H+ (R07136, EC 1.1.1.37). Catalysed by malate dehydrogenase: Cyast_0397.
* D-Fructose 6-phosphate => D-Fructose 1,6-bisphosphate. ATP + D-Fructose 6-phosphate <=> ADP + D-Fructose 1,6-bisphosphate (R00756, EC 2.7.1.11). Catalysed by ATP-dependent phosphofructokinase / diphosphate-dependent phosphofructokinase: Cyast_1226.
* 3-Phospho-D-glycerate => 3-Phosphonooxypyruvate. 3-Phospho-D-glycerate + NAD+ <=> 3-Phosphonooxypyruvate + NADH + H+ (R01513, EC 1.1.1.95). Catalysed by D-3-phosphoglycerate dehydrogenase / 2-oxoglutarate reductase: Cyast_1905.
* L-Serine => 5,10-Methylenetetrahydromethanopterin. L-Serine + 5,6,7,8-Tetrahydromethanopterin <=> 5,10-Methylenetetrahydromethanopterin + Glycine + H2O (R09099, EC 2.1.2.1). Catalysed by glycine hydroxymethyltransferase: Cyast_0359.
* 2-Phospho-D-glycerate <=> 3-Phospho-D-glycerate (R01518, EC 5.4.2.12). Catalysed by 2,3-bisphosphoglycerate-independent phosphoglycerate mutase: Cyast_0319.
* Pyruvate => Phosphoenolpyruvate. ATP + Pyruvate + H2O <=> AMP + Phosphoenolpyruvate + Orthophosphate (R00199, EC 2.7.9.2). Catalysed by pyruvate, water dikinase: Cyast_2867.
* S-(Hydroxymethyl)glutathione => S-Formylglutathione. S-(Hydroxymethyl)glutathione + NAD+ <=> S-Formylglutathione + NADH + H+ (R06983, EC 1.1.1.284). Catalysed by S-(hydroxymethyl)glutathione dehydrogenase / alcohol dehydrogenase: Cyast_2507.

The pathway described above: Methane metabolism - Cyanobacterium stanieri
KEGG pathway csn00680
Class: Metabolism > Energy metabolism

Methane is metabolized principally by methanotrophs and methanogens in the global carbon cycle. Methanotrophs consume methane as the only source of carbon, while methanogens produce methane as a metabolic byproduct. Methylotrophs, which are microorganisms that can obtain energy for growth by oxidizing one-carbon compounds, such as methanol and methane, are situated between methanotrophs and methanogens. Methanogens can obtain energy for growth by converting a limited number of substrates to methane under anaerobic conditions. Three types of methanogenic pathways are known: CO2 to methane, methanol to methane, and acetate to methane. Methanogens use 2-mercaptoethanesulfonate (CoM; coenzyme M) as the terminal methyl carrier in methanogenesis and have four enzymes for CoM biosynthesis. Coenzyme B-Coenzyme M heterodisulfide reductase (Hdr), requiring for the final reaction steps of methanogenic pathway, is divided into two types: cytoplasmic HdrABC in most methanogens and membrane-bound HdrED in Methanosarcina species. In methanotrophs and methyltrophs methane is oxidized to form formaldehyde, which is at the diverging point for further oxidation to CO2 for energy source and assimilation for biosynthesis. There are three pathways that convert formaldehyde to C2 or C3 compounds: serine pathway, ribulose monophosphate pathway, and xylulose monophosphate pathway. The first two pathways are found in prokaryotes and the third is found in yeast. As a special case of methylotrophs, various amines can be used as carbon sources in trimethylamine metabolism.
